DUMP biosynthesis in Phormidium tenue NIES-30

Class: Pyrimidine metabolism. Proteins placed by automatic annotation (unreviewed entries).

Sub-pathway: dUMP from dCTP (dUTP route)
Step 2 of 2: dUTP diphosphatase (EC 3.6.1.23). Genes: dut (NIES30_07685, A0A1U7J7A4)
  dUTP + H2O = dUMP + diphosphate + H(+) [RHEA:10248]
